Nucleotide excision repair - Penicillium rubens
KEGG pathway pcs03420
Organism: Penicillium rubens (Eukaryotes > Fungi > Ascomycetes > Eurotiomycetes)
Genes are placed on KEGG's reference pathway by orthology. The organism may not use every step.
Class: Genetic Information Processing > Replication and repair

Genes:
  N7525_009304: uncharacterized protein [K02202; EC 2.7.11.22, 2.7.11.23]
  Pc20g09050: Pc20g09050 [K02202; EC 2.7.11.22, 2.7.11.23]
  N7525_001018: uncharacterized protein [K02324; EC 2.7.7.7]
  N7525_007712: uncharacterized protein [K02325; EC 2.7.7.7]
  N7525_006644: uncharacterized protein [K02327; EC 2.7.7.7]
  N7525_003427: uncharacterized protein [K02328]
  N7525_010414: DNA-directed RNA polymerase II subunit RPB1 [K03006; EC 2.7.7.6]
  N7525_007836: DNA-directed RNA polymerase II subunit RPB2 [K03010; EC 2.7.7.6]
  N7525_002128: RNA polymerase II subunit 7 [K03015]
  N7525_005740: uncharacterized protein [K03141]
  Pc22g04800: Pc22g04800 [K03141]
  N7525_005212: uncharacterized protein [K03142]
  Pc22g11160: Pc22g11160 [K03142]
  N7525_007117: uncharacterized protein [K03143]
  Pc21g06450: Pc21g06450 [K03143]
  Pc13g06540: Pc13g06540 [K03144]
  N7525_006640: uncharacterized protein [K03504]
  N7525_006515: uncharacterized protein [K03505]
  N7525_000515: uncharacterized protein [K03657; EC 5.6.2.4]
  N7525_008545: uncharacterized protein [K03868; EC 2.3.2.32]
  N7525_010779: uncharacterized protein [K04802]
  N7525_004897: uncharacterized protein [K06634]
  Pc22g14760: Pc22g14760 [K06634]
  N7525_007725: uncharacterized protein [K07466]
  N7525_007460: uncharacterized protein [K10609]
  N7525_006437: uncharacterized protein [K10610]
  N7525_006375: uncharacterized protein [K10739]
  N7525_003794: uncharacterized protein [K10747; EC 6.5.1.1, 6.5.1.6, 6.5.1.7]
  N7525_009831: uncharacterized protein [K10754]
  N7525_002069: uncharacterized protein [K10755]
  N7525_009151: uncharacterized protein [K10755]
  N7525_007989: uncharacterized protein [K10756]
  N7525_009834: uncharacterized protein [K10756]
  N7525_003468: uncharacterized protein [K10841]
  Pc16g07740: Pc16g07740 [K10842]
  N7525_008140: uncharacterized protein [K10843; EC 5.6.2.4]
  Pc21g16090: Pc21g16090 [K10843; EC 5.6.2.4]
  N7525_010523: uncharacterized protein [K10844; EC 5.6.2.3]
  Pc16g12370: Pc16g12370 [K10844; EC 5.6.2.3]
  Pc13g15860: Pc13g15860 [K10845]
  N7525_004004: uncharacterized protein [K10848; EC 3.1.-.-]
